Base excision repair - Miniphocaeibacter halophilus
KEGG pathway mhap03410
Organism: Miniphocaeibacter halophilus (Prokaryotes > Bacteria > other Bacillota > Miniphocaeibacter)
Projected from a reference pathway through KEGG orthologs, so not all of it need apply to this organism.
Class: Genetic Information Processing > Replication and repair

[Genes]
- JFY71_10720: 8-oxoguanine DNA glycosylase [K03660; EC 3.2.2.-, 4.2.99.18]
- nth (JFY71_10260): endonuclease III [K10773; EC 3.2.2.-, 4.2.99.18]
- JFY71_10425: uracil-DNA glycosylase [K03648; EC 3.2.2.27]
- JFY71_10275: DNA-3-methyladenine glycosylase [K03652; EC 3.2.2.21]
- JFY71_02775: DNA-3-methyladenine glycosylase I [K01246; EC 3.2.2.20]
- xth (JFY71_02470): exodeoxyribonuclease III [K01142; EC 3.1.11.2]
- JFY71_10265: deoxyribonuclease IV [K01151; EC 3.1.21.2]
- polA (JFY71_07345): DNA polymerase I [K02335; EC 2.7.7.7]
- recJ (JFY71_11065): single-stranded-DNA-specific exonuclease RecJ [K07462; EC 3.1.-.-]
- ligA (JFY71_09030): NAD-dependent DNA ligase LigA [K01972; EC 6.5.1.2]
